Vesicle trafficking > post-Golgi trafficking > target membrane fusion > membrane fusion complexes > Qbc-type SNARE components
Brassica rapa, MapMan bin assignment (PLAZA 5.0)

Identifier: 22.3.5.1.3
Parent bin: Vesicle trafficking > post-Golgi trafficking > target membrane fusion > membrane fusion complexes
Child terms with annotated genes: Vesicle trafficking > post-Golgi trafficking > target membrane fusion > membrane fusion complexes > Qbc-type SNARE components > SNAP25-group component (7)

Vesicle trafficking > post-Golgi trafficking > target membrane fusion > membrane fusion complexes > Qbc-type SNARE components > SNAP25-group component (7):
- BraA03t09700Z
- BraA02t09091Z
- BraA10t44915Z
- BraA08t34737Z
- BraA03t13804Z
- BraA02t08186Z
- BraA09t41627Z
